One subsystem of EMBL GEMs Devriesea agamarum IMP2, a genome-scale metabolic model of Devriesea agamarum IMP2: 3 reactions and 3 genes.
The model file names no subsystems; reactions are grouped by the subsystem or pathway that their identifiers have in BiGG, VMH, KEGG or MetaCyc, so a group may be only a fragment of its pathway.

1. Beta-glucosidase, EC 3.2.1.74
   H2O + Cellobiose → 2 D-Glucose  (cytosol)
   Genes: WP_058235093.1

2. Alpha glucosidase, EC 3.2.1.20
   H2O + Maltose → 2 D-Glucose  (cytosol)
   Genes: WP_058234446.1

3. Maltose phosphorylase, EC 2.4.1.8
   Maltose + Phosphate → D-Glucose + Beta D Glucose 1 phosphate  (cytosol)
   Genes: WP_058234474.1

Subsystem: Starch and sucrose metabolism